L-lysine biosynthesis via DAP pathway in Thermosediminibacter litoriperuensis

Class: Amino-acid biosynthesis. Proteins placed by automatic annotation (unreviewed entries).

Sub-pathway: (S)-tetrahydrodipicolinate from L-aspartate
Step 1 of 4: aspartate kinase (EC 2.7.2.4). Genes: LZ11_01067 (A0A5S5AUK4)
  L-aspartate + ATP = 4-phospho-L-aspartate + ADP [RHEA:23776]
Step 2 of 4: aspartate-semialdehyde dehydrogenase (EC 1.2.1.11). Genes: asd (LZ11_01066, A0A5S5AWX8)
  L-aspartate 4-semialdehyde + phosphate + NADP(+) = 4-phospho-L-aspartate + NADPH + H(+) [RHEA:24284]
Step 3 of 4: 4-hydroxy-tetrahydrodipicolinate synthase (EC 4.3.3.7). Genes: dapA (LZ11_00697, A0A5S5AXB2)
  L-aspartate 4-semialdehyde + pyruvate = (2S,4S)-4-hydroxy-2,3,4,5-tetrahydrodipicolinate + H2O + H(+) [RHEA:34171]
Step 4 of 4: 4-hydroxy-tetrahydrodipicolinate reductase (EC 1.17.1.8). Genes: dapB (LZ11_01014, A0A5S5AV03)
  (S)-2,3,4,5-tetrahydrodipicolinate + NADP(+) + H2O = (2S,4S)-4-hydroxy-2,3,4,5-tetrahydrodipicolinate + NADPH + H(+) [RHEA:35331]
  (S)-2,3,4,5-tetrahydrodipicolinate + NAD(+) + H2O = (2S,4S)-4-hydroxy-2,3,4,5-tetrahydrodipicolinate + NADH + H(+) [RHEA:35323]

Sub-pathway: LL-2,6-diaminopimelate from (S)-tetrahydrodipicolinate (aminotransferase route)
Step 1 of 1: LL-diaminopimelate aminotransferase (EC 2.6.1.83). Genes: dapL (LZ11_00168, A0A5S5B0T4)
  (2S,6S)-2,6-diaminopimelate + 2-oxoglutarate = (S)-2,3,4,5-tetrahydrodipicolinate + L-glutamate + H2O + H(+) [RHEA:23988]

Sub-pathway: DL-2,6-diaminopimelate from LL-2,6-diaminopimelate
Step 1 of 1: diaminopimelate epimerase (EC 5.1.1.7). Genes: dapF (LZ11_00169, A0A5S5AZ68)
  (2S,6S)-2,6-diaminopimelate = meso-2,6-diaminopimelate [RHEA:15393]

Sub-pathway: L-lysine from DL-2,6-diaminopimelate
Step 1 of 1: diaminopimelate decarboxylase (EC 4.1.1.20). Genes: lysA (LZ11_00053, A0A5S5B1E2)
  meso-2,6-diaminopimelate + H(+) = L-lysine + CO2 [RHEA:15101]
